(R)-pantothenate biosynthesis in Salipiger bermudensis HTCC2601

Class: Cofactor biosynthesis. Proteins placed by automatic annotation (unreviewed entries).

Sub-pathway: (R)-pantoate from 3-methyl-2-oxobutanoate
Step 1 of 2: 3-methyl-2-oxobutanoate hydroxymethyltransferase (EC 2.1.2.11). Genes: panB (R2601_11594, Q0FPB6)
  (6R)-5,10-methylene-5,6,7,8-tetrahydrofolate + 3-methyl-2-oxobutanoate + H2O = 2-dehydropantoate + (6S)-5,6,7,8-tetrahydrofolate [RHEA:11824]
Step 2 of 2: 2-dehydropantoate 2-reductase (EC 1.1.1.169). Genes: R2601_27021 (Q0FP63), R2601_01040 (Q0FUV0), R2601_15010 (Q0FV40)
  (R)-pantoate + NADP(+) = 2-dehydropantoate + NADPH + H(+) [RHEA:16233]

Sub-pathway: (R)-pantothenate from (R)-pantoate and beta-alanine
Step 1 of 1: pantoate--beta-alanine ligase (AMP-forming) (EC 6.3.2.1). Genes: panC (R2601_11589, Q0FPB7)
  (R)-pantoate + beta-alanine + ATP = (R)-pantothenate + AMP + diphosphate + H(+) [RHEA:10912]
